Organism: Halomonas huangheensis. Proteins placed by automatic annotation (unreviewed entries).

Member: D-alanine--D-alanine ligase (EC 6.3.2.4). Genes: ddl (BJB45_06145, W1N6C1)
  2 D-alanine + ATP = D-alanyl-D-alanine + ADP + phosphate + H(+) [RHEA:11224]
Member: UDP-N-acetylmuramate dehydrogenase (EC 1.3.1.98). Genes: murB (BJB45_06250, W1N579)
  UDP-N-acetyl-alpha-D-muramate + NADP(+) = UDP-N-acetyl-3-O-(1-carboxyvinyl)-alpha-D-glucosamine + NADPH + H(+) [RHEA:12248]
Member: glutamate racemase (EC 5.1.1.3). Genes: murI (BJB45_04630, W1N5I0)
  L-glutamate = D-glutamate [RHEA:12813]
Member: UDP-N-acetylmuramoyl-L-alanine--D-glutamate ligase (EC 6.3.2.9). Genes: murD (BJB45_06125, W1N559)
  UDP-N-acetyl-alpha-D-muramoyl-L-alanine + D-glutamate + ATP = UDP-N-acetyl-alpha-D-muramoyl-L-alanyl-D-glutamate + ADP + phosphate + H(+) [RHEA:16429]
Member: UDP-N-acetylglucosamine 1-carboxyvinyltransferase (EC 2.5.1.7). Genes: murA (BJB45_06000, W1N594)
  phosphoenolpyruvate + UDP-N-acetyl-alpha-D-glucosamine = UDP-N-acetyl-3-O-(1-carboxyvinyl)-alpha-D-glucosamine + phosphate [RHEA:18681]
Member: UDP-N-acetylmuramate--L-alanine ligase (EC 6.3.2.8). Genes: murC (BJB45_06140, W1N6Y8)
  UDP-N-acetyl-alpha-D-muramate + L-alanine + ATP = UDP-N-acetyl-alpha-D-muramoyl-L-alanine + ADP + phosphate + H(+) [RHEA:23372]
Member: UDP-N-acetylmuramoyl-L-alanyl-D-glutamate--2,6-diaminopimelate ligase (EC 6.3.2.13). Genes: murE (BJB45_06110, W1N5B5)
  UDP-N-acetyl-alpha-D-muramoyl-L-alanyl-D-glutamate + meso-2,6-diaminopimelate + ATP = UDP-N-acetyl-alpha-D-muramoyl-L-alanyl-gamma-D-glutamyl-meso-2,6-diaminopimelate + ADP + phosphate + H(+) [RHEA:23676]
Member: peptidoglycan glycosyltransferase (EC 2.4.99.28). Genes: BJB45_01610 (W1N4J9), ftsW (BJB45_06130, W1N5A7), mtgA (BJB45_11540, W1N9B7), BJB45_17580 (W1NC00), mrdB (BJB45_18125, W1NCA0)
  [GlcNAc-(1->4)-Mur2Ac(oyl-L-Ala-gamma-D-Glu-L-Lys-D-Ala-D-Ala)](n)-di-trans,octa-cis-undecaprenyl diphosphate + beta-D-GlcNAc-(1->4)-Mur2Ac(oyl-L-Ala-gamma-D-Glu-L-Lys-D-Ala-D-Ala)-di-trans,octa-cis-undecaprenyl diphosphate = [GlcNAc-(1->4)-Mur2Ac(oyl-L-Ala-gamma-D-Glu-L-Lys-D-Ala-D-Ala)](n+1)-di-trans,octa-cis-undecaprenyl diphosphate + di-trans,octa-cis-undecaprenyl diphosphate + H(+) [RHEA:23708]
Member: UDP-N-acetylmuramoyl-tripeptide--D-alanyl-D-alanine ligase (EC 6.3.2.10). Genes: murF (BJB45_06115, W1N6Y4)
  D-alanyl-D-alanine + UDP-N-acetyl-alpha-D-muramoyl-L-alanyl-gamma-D-glutamyl-meso-2,6-diaminopimelate + ATP = UDP-N-acetyl-alpha-D-muramoyl-L-alanyl-gamma-D-glutamyl-meso-2,6-diaminopimeloyl-D-alanyl-D-alanine + ADP + phosphate + H(+) [RHEA:28374]
Member: phospho-N-acetylmuramoyl-pentapeptide-transferase (EC 2.7.8.13). Genes: mraY (BJB45_06120, W1N6B5)
  UDP-N-acetyl-alpha-D-muramoyl-L-alanyl-gamma-D-glutamyl-meso-2,6-diaminopimeloyl-D-alanyl-D-alanine + di-trans,octa-cis-undecaprenyl phosphate = di-trans,octa-cis-undecaprenyl diphospho-N-acetyl-alpha-D-muramoyl-L-alanyl-D-glutamyl-meso-2,6-diaminopimeloyl-D-alanyl-D-alanine + UMP [RHEA:28386]
Member: undecaprenyldiphospho-muramoylpentapeptide beta-N-acetylglucosaminyltransferase (EC 2.4.1.227). Genes: murG (BJB45_06135, W1N5C0)
  di-trans,octa-cis-undecaprenyl diphospho-N-acetyl-alpha-D-muramoyl-L-alanyl-D-glutamyl-meso-2,6-diaminopimeloyl-D-alanyl-D-alanine + UDP-N-acetyl-alpha-D-glucosamine = di-trans,octa-cis-undecaprenyl diphospho-[N-acetyl-alpha-D-glucosaminyl-(1->4)]-N-acetyl-alpha-D-muramoyl-L-alanyl-D-glutamyl-meso-2,6-diaminopimeloyl-D-alanyl-D-alanine + UDP + H(+) [RHEA:31227]
Other members. Genes: murJ (BJB45_00805, W1N404), ftsI (BJB45_06105, W1N5A0), BJB45_13180 (W1N7U3), BJB45_18140 (W1NCD2), BJB45_18445 (W1NCF9), BJB45_18185 (W1NCJ2), mrdA (BJB45_18120, W1ND31), BJB45_18175 (W1ND36)

Pathway: peptidoglycan biosynthesis (cell wall biogenesis) in Halomonas huangheensis.
